Pyruvate fermentation in Cellulosimicrobium cellulans F16

Class: Fermentation. Proteins placed by automatic annotation (unreviewed entries).

Sub-pathway: formate from pyruvate
Step 1 of 1: formate C-acetyltransferase (EC 2.3.1.54). Genes: M768_20535 (A0A0M0F5F3)
  formate + acetyl-CoA = pyruvate + CoA [RHEA:11844]
